Organism: Brassica rapa
Source: MapMan bin assignment (PLAZA 5.0)

Genes assigned to this bin (1):
- BraA09t38238Z

MapMan bin: Cell cycle organisation > DNA replication > preinitiation > origin recognition complex > component ORC1
Identifier: 13.2.1.1.1
Parent bin: Cell cycle organisation > DNA replication > preinitiation > origin recognition complex
